172045.13 (emmamglass/ProbioticsAndWomensHealth): Thiamine metabolism
Organism: Elizabethkingia miricola
10 reactions and 20 genes.
The model file names no subsystems; reactions are grouped by the subsystem or pathway that their identifiers have in BiGG, VMH, KEGG or MetaCyc, so a group may be only a fragment of its pathway.
Gene identifiers with a prefix, such as elz:FCS00_04885, appear to be sequence matches in KEGG and can belong to other species.

- 4-Methyl-5--2-hydroxyethyl-thiazole + ATP <-> 4-Methyl-5--2-phosphoethyl-thiazole + ADP + H+ in the cytosol. Hydroxyethylthiazole Kinase (EC 2.7.1.50), encoded by elz:FCS00_04885.
- 4-Amino-2-methyl-5-diphosphomethylpyrimidine + H+ + 4-Methyl-5--2-phosphoethyl-thiazole <-> PPi + Thiamine phosphate in the cytosol. Tmp-Ppase (EC 2.5.1.3), encoded by egm:AYC65_03290 or elz:FCS00_16850 or elz:FCS00_04890.
- Thiamine phosphate + H2O -> Thiamin + Phosphate + H+ in the cytosol. Rxnqt-4191.D (EC 3.1.3.-, 3.1.3.100, 3.1.3.2), encoded by elz:FCS00_18665 or eao:BD94_2023 or elz:FCS00_02190 or psuu:Psuf_007680.
- ATP + Thiamin <-> AMP + TPP + H+ in the cytosol. Thiamine Pyrophosphokinase (EC 2.7.6.2), encoded by elz:FCS00_14775.
- H2O + TPP <-> Phosphate + H+ + Thiamine phosphate in the cytosol. Thiamin Diphosphate Phosphohydrolase (EC 3.6.1.15), encoded by eao:BD94_2023 or psuu:Psuf_007680.
- ATP + Thiamine phosphate -> ADP + TPP in the cytosol. ATP:thiamin-phosphate phosphotransferase (EC 2.7.4.16), encoded by egm:AYC65_16515.
- Toxopyrimidine + ATP <-> ADP + H+ + 4-Amino-5-phosphomethyl-2-methylpyrimidine in the cytosol. Hydroxymethylpyrimidine Kinase (Phosphorylating) (EC 2.7.1.49), encoded by peo:AS203_08770 or emn:M876_03770 or pro:HMPREF0669_01622 or pdt:Prede_1751 or pfus:ADJ77_06950 or pru:PRU_2766 or poc:NCTC13071_01764 or pdn:HMPREF9137_0302.
- 4-Amino-5-phosphomethyl-2-methylpyrimidine + ATP <-> ADP + 4-Amino-2-methyl-5-diphosphomethylpyrimidine in the cytosol. Hydroxymethylpyrimidine Phosphokinase (EC 2.7.4.7), encoded by peo:AS203_08770 or emn:M876_03770 or pro:HMPREF0669_01622 or pdt:Prede_1751 or pfus:ADJ77_06950 or pru:PRU_2766 or poc:NCTC13071_01764 or pdn:HMPREF9137_0302.
- Glycine -> Iminoglycine + 2 H+ in the cytosol. glycine oxidase (EC 1.4.3.19), encoded by este:HNV03_01020.
- Toxopyrimidine + 4-Methyl-5--2-hydroxyethyl-thiazole -> H2O + Thiamin in the cytosol. Thiamin Hydrolase (EC 3.5.99.2), encoded by egm:AYC65_11770.

Genes: elz:FCS00_18665, eao:BD94_2023, elz:FCS00_02190, psuu:Psuf_007680, elz:FCS00_04885, egm:AYC65_03290, elz:FCS00_16850, elz:FCS00_04890, peo:AS203_08770, emn:M876_03770, pro:HMPREF0669_01622, pdt:Prede_1751, pfus:ADJ77_06950, pru:PRU_2766, poc:NCTC13071_01764, pdn:HMPREF9137_0302, egm:AYC65_16515, elz:FCS00_14775, este:HNV03_01020, egm:AYC65_11770